Osmoregulated periplasmic glucan (OPG) biosynthesis in Bradyrhizobium ivorense

Class: Glycan metabolism. Proteins placed by automatic annotation (unreviewed entries).

Other members. Genes: mdoG (CI1B_37930, A0A508TBS3), mdoH (CI1B_37940, A0A508TEL1)
